Organism: Amycolatopsis sacchari. Proteins placed by automatic annotation (unreviewed entries).

Sub-pathway: S-adenosyl-L-methionine from L-methionine
Step 1 of 1: methionine adenosyltransferase (EC 2.5.1.6). Genes: metK (SAMN05421835_107231, A0A1I3TET6)
  L-methionine + ATP + H2O = S-adenosyl-L-methionine + phosphate + diphosphate [RHEA:21080]

Pathway: S-adenosyl-L-methionine biosynthesis (amino-acid biosynthesis) in Amycolatopsis sacchari.
